Organism: Mus musculus (translated from human by orthology)
Modification: phosphorylation

Substrates and sites (the sources may list a subunit or partner of the modifying enzyme):
- Esr1: Ser122 [SIGNOR; PMID 10949034]
- Nr5a1: Ser203 [SIGNOR; PMID 17901130]
- Polr2a: Ser1619 [SIGNOR; PMID 14662762, 24746699]; Ser1864 [SIGNOR; PMID 14662762, 24746699]; Ser1871 [SIGNOR; PMID 14662762, 24746699]; Ser1882 [SIGNOR; PMID 14662762, 24746699]; Ser1892 [SIGNOR; PMID 14662762, 24746699]; Ser1899 [SIGNOR; PMID 14662762, 24746699]; Ser1913 [SIGNOR; PMID 14662762, 24746699]; Ser1920 [SIGNOR; PMID 14662762, 24746699]; Ser1927 [SIGNOR; PMID 14662762, 24746699]; Ser1934 [SIGNOR; PMID 14662762, 24746699]; Ser1951 [SIGNOR; PMID 14662762, 24746699]
- Rara: Ser77 [RLIMS-P, SIGNOR; PMID 11955452, 16275922, 9230306]

Enzyme: Gtf2h3
Protein name: General transcription factor IIH subunit 3